CTP biosynthesis via de novo pathway in Aminivibrio pyruvatiphilus

Class: Pyrimidine metabolism. Proteins placed by automatic annotation (unreviewed entries).

Sub-pathway: UDP from UMP (UMPK route)
Step 1 of 1: UMP kinase (EC 2.7.4.22). Genes: pyrH (C8D99_10491, A0A4V3HGL8)
  UMP + ATP = UDP + ADP [RHEA:24400]

Sub-pathway: CTP from UDP
Step 2 of 2: CTP synthase (glutamine hydrolyzing) (EC 6.3.4.2). Genes: pyrG (C8D99_101271, A0A4V3HHF6)
  UTP + L-glutamine + ATP + H2O = CTP + L-glutamate + ADP + phosphate + 2 H(+) [RHEA:26426]
  UTP + NH4(+) + ATP = CTP + ADP + phosphate + 2 H(+) [RHEA:16597]
  L-glutamine + H2O = L-glutamate + NH4(+) [RHEA:15889]
